Organism: Halopseudomonas salegens. Proteins placed by automatic annotation (unreviewed entries).

Member: ribonucleoside-diphosphate reductase (EC 1.17.4.1). Genes: SAMN05216210_0491 (A0A1H2EA14), SAMN05216210_0492 (A0A1H2EAV6)
  a 2'-deoxyribonucleoside 5'-diphosphate + [thioredoxin]-disulfide + H2O = a ribonucleoside 5'-diphosphate + [thioredoxin]-dithiol [RHEA:23252]

Pathway: DNA replication (genetic information processing) in Halopseudomonas salegens.
